One subsystem of EMBL GEMs Desulfobacter postgatei 2ac9, a genome-scale metabolic model of Desulfobacter postgatei 2ac9: 13 reactions and 9 genes.
The model file names no subsystems; reactions are grouped by the subsystem or pathway that their identifiers have in BiGG, VMH, KEGG or MetaCyc, so a group may be only a fragment of its pathway.

1. 4-Hydroxybenzoate transport (extracellular)
   4-Hydroxybenzoate [extracellular space] <-> 4-Hydroxybenzoate [periplasm]
   Genes: WP_004071646.1

2. Butanol transport via diffusion (extracellular to periplasm)
   Butanol [extracellular space] <-> Butanol [periplasm]
   Genes: WP_004071646.1

3. Guanine transport via diffusion (extracellular to periplasm)
   Guanine [extracellular space] <-> Guanine [periplasm]
   Genes: WP_004071646.1

4. 4-hydroxyphenylacetate transport via diffusion (extracellular to periplasm)
   4-Hydroxyphenylacetate [extracellular space] <-> 4-Hydroxyphenylacetate [periplasm]

5. Isobutyrate transport via diffusion (extracellular to periplasm)
   Isobutyrate [extracellular space] <-> Isobutyrate [periplasm]
   Genes: WP_004071646.1

6. KDO(2)-lipid IV A transport via vector (periplasm to extracellular)
   KDO(2)-lipid IV(A) [periplasm] -> KDO(2)-lipid IV(A) [extracellular space]

7. Nitrogen exchange, diffusion (extra-organism to periplasm)
   Nitrogen [extracellular space] <-> Nitrogen [periplasm]
   Genes: WP_004071646.1

8. Salmochelin S4 Fe III transport via ton system extracellular
   H+ [periplasm] + Salmochelin-S4-Fe-III [extracellular space] -> H+ [cytosol] + Salmochelin-S4-Fe-III [periplasm]
   Genes: (WP_004072649.1 and WP_004073242.1 and WP_004074094.1 and WP_004074095.1) or (WP_004072649.1 and WP_004074094.1 and WP_004074095.1 and WP_052314643.1)

9. Toluene  outer membrane porin transport
   Toluene [extracellular space] <-> Toluene [periplasm]
   Genes: WP_004071646.1

10. Novobiocin transport via diffusion (extracellular to periplasm)
   Novobiocin [extracellular space] <-> Novobiocin [periplasm]
   Genes: none (spontaneous)

11. Novobiocin transport via TolC system
   H+ [periplasm] + Novobiocin [periplasm] -> H+ [cytosol] + Novobiocin [extracellular space]
   Genes: WP_004071148.1 and WP_004071149.1 and WP_004074593.1

12. Rifampin transport via diffusion (extracellular to periplasm)
   Rifampin [extracellular space] <-> Rifampin [periplasm]
   Genes: none (spontaneous)

13. Rifampin transport via TolC system
   H+ [periplasm] + Rifampin [periplasm] -> H+ [cytosol] + Rifampin [extracellular space]
   Genes: WP_004071148.1 and WP_004071149.1 and WP_004074593.1

Genes: WP_004071646.1, WP_004071148.1, WP_004071149.1, WP_004074593.1, WP_004072649.1, WP_004073242.1, WP_004074094.1, WP_004074095.1, WP_052314643.1

Subsystem: Transport, Outer Membrane